One subsystem of EMBL GEMs Haemophilus ducreyi 35000HP, a genome-scale metabolic model of Haemophilus ducreyi 35000HP: 113 reactions and 59 genes.
The model file names no subsystems; reactions are grouped by the subsystem or pathway that their identifiers have in BiGG, VMH, KEGG or MetaCyc, so a group may be only a fragment of its pathway.

1. 1,2 diacylglycerol transport via flipping (periplasm to cytoplasm, n-C12:0)
   1,2-Diacyl-sn-glycerol (didodecanoyl, n-C12:0) [periplasm] -> 1,2-Diacyl-sn-glycerol (didodecanoyl, n-C12:0) [cytosol]

2. 1,2 diacylglycerol transport via flipping (periplasm to cytoplasm, n-C14:0)
   1,2-Diacyl-sn-glycerol (ditetradecanoyl, n-C14:0) [periplasm] -> 1,2-Diacyl-sn-glycerol (ditetradecanoyl, n-C14:0) [cytosol]

3. 1,2 diacylglycerol transport via flipping (periplasm to cytoplasm, n-C14:1)
   1,2-Diacyl-sn-glycerol (ditetradec-7-enoyl, n-C14:1) [periplasm] -> 1,2-Diacyl-sn-glycerol (ditetradec-7-enoyl, n-C14:1) [cytosol]

4. 1,2 diacylglycerol transport via flipping (periplasm to cytoplasm, n-C16:0)
   1,2-Diacyl-sn-glycerol (dihexadecanoyl, n-C16:0) [periplasm] -> 1,2-Diacyl-sn-glycerol (dihexadecanoyl, n-C16:0) [cytosol]

5. 1,2 diacylglycerol transport via flipping (periplasm to cytoplasm, n-C16:1)
   1,2-Diacyl-sn-glycerol (dihexadec-9-enoyl, n-C16:1) [periplasm] -> 1,2-Diacyl-sn-glycerol (dihexadec-9-enoyl, n-C16:1) [cytosol]

6. 1,2 diacylglycerol transport via flipping (periplasm to cytoplasm, n-C18:0)
   1,2-Diacyl-sn-glycerol (dioctadecanoyl, n-C18:0) [periplasm] -> 1,2-Diacyl-sn-glycerol (dioctadecanoyl, n-C18:0) [cytosol]

7. 1,2 diacylglycerol transport via flipping (periplasm to cytoplasm, n-C18:1)
   1,2-Diacyl-sn-glycerol (dioctadec-11-enoyl, n-C18:1) [periplasm] -> 1,2-Diacyl-sn-glycerol (dioctadec-11-enoyl, n-C18:1) [cytosol]

8. (S)-Propane-1,2-diol facilitated transport (periplasm)
   (S)-Propane-1,2-diol [periplasm] <-> (S)-Propane-1,2-diol [cytosol]
   Genes: WP_010945056.1

9. 2-Acyl-sn-glycero-3-phosphoethanolamine (n-C14:1) transporter via facilitated diffusion (periplasm)
   2-Acyl-sn-glycero-3-phosphoethanolamine (n-C14:1) [periplasm] -> 2-Acyl-sn-glycero-3-phosphoethanolamine (n-C14:1) [cytosol]

10. 2-Acyl-sn-glycero-3-phosphoglycerol (n-C14:1) transporter via facilitated diffusion (periplasm)
   2-Acyl-sn-glycero-3-phosphoglycerol (n-C14:1) [periplasm] -> 2-Acyl-sn-glycero-3-phosphoglycerol (n-C14:1) [cytosol]

11. 5-Methylthio-D-ribose transport via proton symport (periplasm)
   5-Methylthio-D-ribose [cytosol] + H+ [cytosol] -> 5-Methylthio-D-ribose [periplasm] + H+ [periplasm]

12. Acetaldehyde reversible transport (periplasm)
   Acetaldehyde [periplasm] <-> Acetaldehyde [cytosol]
   Genes: none (spontaneous)

13. N-acetyl-D-mannosamine transport via PTS  (periplasm)
   Phosphoenolpyruvate [cytosol] + N-Acetyl-D-mannosamine [periplasm] -> N-Acetyl-D-mannosamine 6-phosphate [cytosol] + Pyruvate [cytosol]
   Genes: (WP_010944269.1 and WP_010944723.1 and WP_010944724.1 and WP_041603422.1) or (WP_010944268.1 and WP_010944269.1 and WP_010944723.1 and WP_010944724.1 and WP_041603422.1)

14. Acetate reversible transport via proton symport (periplasm)
   Acetate [periplasm] + H+ [periplasm] <-> Acetate [cytosol] + H+ [cytosol]

15. Adenine transport via proton symport (reversible) (periplasm)
   Adenine [periplasm] + H+ [periplasm] <-> Adenine [cytosol] + H+ [cytosol]
   Genes: WP_010945540.1

16. Aminoimidazole riboside facilitated transport periplasm
   Aminoimidazole-riboside [periplasm] <-> Aminoimidazole-riboside [cytosol]

17. D-alanyl-D-alanine (DalaDala) transport via ABC system (periplasm)
   ATP [cytosol] + H2O [cytosol] + D-Alanyl-D-alanine [periplasm] -> ADP [cytosol] + D-Alanyl-D-alanine [cytosol] + H+ [cytosol] + Phosphate [cytosol]
   Genes: (WP_010944258.1 and WP_010944343.1 and WP_010944344.1 and WP_010944345.1 and WP_041603353.1) or (WP_010944258.1 and WP_010944344.1 and WP_010944345.1 and WP_010945118.1 and WP_041603353.1)

18. L-alanine transport in via sodium symport (periplasm)
   L-Alanine [periplasm] + Sodium [periplasm] -> L-Alanine [cytosol] + Sodium [cytosol]
   Genes: WP_010945429.1

19. L-arginine transport via ABC system (periplasm), EC 3.6.3.21
   ATP [cytosol] + H2O [cytosol] + L-Arginine [periplasm] -> ADP [cytosol] + L-Arginine [cytosol] + H+ [cytosol] + Phosphate [cytosol]
   Genes: WP_010944760.1 and WP_010944761.1 and WP_010944762.1 and WP_010944763.1

20. Arginine/ornithine antiporter (periplasm)
   Ornithine [cytosol] + L-Arginine [periplasm] <-> L-Arginine [cytosol] + Ornithine [periplasm]
   Genes: WP_010944556.1

21. L-ascorbate transport via PEP:Pyr PTS (periplasm)
   Phosphoenolpyruvate [cytosol] + L-Ascorbate [periplasm] -> L-ascorbate-6-phosphate [cytosol] + Pyruvate [cytosol]

22. L-asparate transport via proton symport (3 H) (periplasm)
   L-Aspartate [periplasm] + 3 H+ [periplasm] -> L-Aspartate [cytosol] + 3 H+ [cytosol]
   Genes: WP_010944097.1

23. L-Cysteinylglycine (Cys-Gly) transport via ABC system (periplasm)
   ATP [cytosol] + H2O [cytosol] + Cys-Gly [periplasm] -> ADP [cytosol] + Cys-Gly [cytosol] + H+ [cytosol] + Phosphate [cytosol]
   Genes: (WP_010944258.1 and WP_010944343.1 and WP_010944344.1 and WP_010944345.1 and WP_041603353.1) or (WP_010944258.1 and WP_010944344.1 and WP_010944345.1 and WP_010945118.1 and WP_041603353.1)

24. Chitobiose transport via PEP:Pyr PTS (periplasm)
   Phosphoenolpyruvate [cytosol] + N,N'-diacetylchitobiose [periplasm] -> Diacetylchitobiose-6-phosphate [cytosol] + Pyruvate [cytosol]
   Genes: WP_010944268.1

25. CO2 transporter via diffusion (periplasm)
   CO2 [periplasm] <-> CO2 [cytosol]
   Genes: none (spontaneous)

26. L-cysteine export via ABC system (cytoplasm to periplasm), EC 3.6.3.21
   ATP [cytosol] + L-Cysteine [cytosol] + H2O [cytosol] -> ADP [cytosol] + H+ [cytosol] + Phosphate [cytosol] + L-Cysteine [periplasm]
   Genes: WP_010945457.1 and WP_010945458.1

27. D-lactate transport via proton symport (periplasm)
   H+ [periplasm] + D-Lactate [periplasm] <-> H+ [cytosol] + D-Lactate [cytosol]

28. Formaldehyde transport via diffusion (periplasm)
   Formaldehyde [periplasm] <-> Formaldehyde [cytosol]
   Genes: none (spontaneous)

29. Iron (II) transport via ABC system (GTP) (periplasm)
   GTP [cytosol] + H2O [cytosol] + Fe2+ [periplasm] -> Fe2+ [cytosol] + GDP [cytosol] + H+ [cytosol] + Phosphate [cytosol]
   Genes: WP_010944924.1

30. Iron (III) transport via ABC system (GTP) (periplasm)
   GTP [cytosol] + H2O [cytosol] + Fe3+ [periplasm] -> Fe3+ [cytosol] + GDP [cytosol] + H+ [cytosol] + Phosphate [cytosol]
   Genes: WP_010944924.1

31. Fructose transport via PEP:Pyr PTS (f6p generating) (periplasm)
   Phosphoenolpyruvate [cytosol] + D-Fructose [periplasm] -> D-Fructose 6-phosphate [cytosol] + Pyruvate [cytosol]
   Genes: (WP_010944269.1 and WP_010944723.1 and WP_010944724.1 and WP_041603422.1) or (WP_010944268.1 and WP_010944269.1 and WP_010944723.1 and WP_010944724.1 and WP_041603422.1)

32. Fumarate transport via proton symport (3 H) (periplasm)
   Fumarate [periplasm] + 3 H+ [periplasm] -> Fumarate [cytosol] + 3 H+ [cytosol]
   Genes: WP_010944097.1

33. Succinate:fumarate antiporter (periplasm)
   Succinate [cytosol] + Fumarate [periplasm] <-> Fumarate [cytosol] + Succinate [periplasm]
   Genes: WP_010944097.1

34. Succintate transport via proton symport (3 H) (periplasm)
   3 H+ [periplasm] + Succinate [periplasm] -> 3 H+ [cytosol] + Succinate [cytosol]
   Genes: WP_010944097.1

35. Galactitol transport via PEP:Pyr PTS (periplasm)
   Phosphoenolpyruvate [cytosol] + Galactitol [periplasm] -> Galactitol 1-phosphate [cytosol] + Pyruvate [cytosol]

36. D-glucosamine transport via PEP:Pyr PTS (periplasm)
   Phosphoenolpyruvate [cytosol] + D-Glucosamine [periplasm] -> D-Glucosamine 6-phosphate [cytosol] + Pyruvate [cytosol]
   Genes: (WP_010944269.1 and WP_010944723.1 and WP_010944724.1 and WP_041603422.1) or (WP_010944268.1 and WP_010944269.1 and WP_010944723.1 and WP_010944724.1 and WP_041603422.1)

37. D-glucose transport via PEP:Pyr PTS (periplasm)
   Phosphoenolpyruvate [cytosol] + D-Glucose [periplasm] -> D-Glucose 6-phosphate [cytosol] + Pyruvate [cytosol]
   Genes: (WP_010944267.1 and WP_010944269.1) or (WP_010944269.1 and WP_010944723.1 and WP_010944724.1 and WP_041603422.1) or (WP_010944268.1 and WP_010944269.1 and WP_010944723.1 and WP_010944724.1 and WP_041603422.1)

38. Na+/glutamate symport (periplasm)
   L-Glutamate [periplasm] + Sodium [periplasm] -> L-Glutamate [cytosol] + Sodium [cytosol]
   Genes: WP_010945496.1

39. Glyceraldehyde facilitated diffusion (periplasm)
   D-Glyceraldehyde [periplasm] <-> D-Glyceraldehyde [cytosol]
   Genes: WP_010945056.1

40. Glycine betaine transport via proton symport (periplasm)
   Glycine betaine [periplasm] + H+ [periplasm] -> Glycine betaine [cytosol] + H+ [cytosol]

41. Sn-Glycerol 2-phosphate transport via ABC system (periplasm)
   ATP [cytosol] + H2O [cytosol] + Glycerol 2-phosphate [periplasm] -> ADP [cytosol] + Glycerol 2-phosphate [cytosol] + H+ [cytosol] + Phosphate [cytosol]

42. Glycerol-3-phosphate : phosphate antiporter (periplasm)
   Phosphate [cytosol] + Glycerol 3-phosphate [periplasm] -> Glycerol 3-phosphate [cytosol] + Phosphate [periplasm]
   Genes: WP_010945058.1

43. Glycolate transport via proton symport, reversible (periplasm)
   Glycolate [periplasm] + H+ [periplasm] <-> Glycolate [cytosol] + H+ [cytosol]

44. Glycerol transport via channel (periplasm)
   Glycerol [cytosol] <-> Glycerol [periplasm]
   Genes: WP_010945056.1 (can also be spontaneous)

45. Glycine transport in via sodium symport (periplasm)
   Glycine [periplasm] + Sodium [periplasm] -> Glycine [cytosol] + Sodium [cytosol]
   Genes: WP_010945429.1

46. Glutathione export via ABC system (cytoplasm to periplasm)
   ATP [cytosol] + Reduced glutathione [cytosol] + H2O [cytosol] -> ADP [cytosol] + H+ [cytosol] + Phosphate [cytosol] + Reduced glutathione [periplasm]
   Genes: WP_010945457.1 and WP_010945458.1

47. H2O transport via diffusion (periplasm)
   H2O [periplasm] <-> H2O [cytosol]
   Genes: none (spontaneous)

48. H2s transport (periplasm)
   Hydrogen sulfide [cytosol] -> Hydrogen sulfide [periplasm]
   Genes: none (spontaneous)

49. KDO(2)-lipid IV A transport via ABC system (periplasm)
   ATP [cytosol] + H2O [cytosol] + KDO(2)-lipid IV(A) [cytosol] -> ADP [cytosol] + H+ [cytosol] + Phosphate [cytosol] + KDO(2)-lipid IV(A) [periplasm]
   Genes: WP_010945439.1

50. L-alanyl-L-glutamate transport in via proton symport (periplasm)
   L-alanine-L-glutamate [periplasm] + H+ [periplasm] -> L-alanine-L-glutamate [cytosol] + H+ [cytosol]

51. Malate transport via proton symport (3 H) (periplasm)
   3 H+ [periplasm] + L-Malate [periplasm] -> 3 H+ [cytosol] + L-Malate [cytosol]
   Genes: WP_010944097.1

52. D-mannose transport via PEP:Pyr PTS (periplasm)
   Phosphoenolpyruvate [cytosol] + D-Mannose [periplasm] -> D-Mannose 6-phosphate [cytosol] + Pyruvate [cytosol]
   Genes: (WP_010944269.1 and WP_010944723.1 and WP_010944724.1 and WP_041603422.1) or (WP_010944268.1 and WP_010944269.1 and WP_010944723.1 and WP_010944724.1 and WP_041603422.1)

53. Methanol reversible transport via diffusion (periplasm)
   Methanol [periplasm] <-> Methanol [cytosol]
   Genes: none (spontaneous)

54. L-methionine transport via ABC system (periplasm)
   ATP [cytosol] + H2O [cytosol] + L-Methionine [periplasm] -> ADP [cytosol] + H+ [cytosol] + L-Methionine [cytosol] + Phosphate [cytosol]
   Genes: (WP_010945013.1 and WP_010945014.1) or (WP_010945013.1 and WP_010945014.1 and WP_010945015.1)

55. S-methylmethionine permease (periplasm)
   H+ [periplasm] + S-Methyl-L-methionine [periplasm] -> H+ [cytosol] + S-Methyl-L-methionine [cytosol]

56. Manganese (Mn+2) transport in via proton symport (periplasm)
   H+ [periplasm] + Mn2+ [periplasm] -> H+ [cytosol] + Mn2+ [cytosol]

57. Nicotinic acid transport via proton symport  periplasm
   H+ [periplasm] + Nicotinate [periplasm] -> H+ [cytosol] + Nicotinate [cytosol]

58. NMN permease (periplasm)
   NMN [periplasm] -> NMN [cytosol]
   Genes: WP_010944967.1

59. Phosphatidate transport via ABC system (n-C12:0, periplasm)
   ATP [cytosol] + H2O [cytosol] + 1,2-didodecanoyl-sn-glycerol 3-phosphate [cytosol] -> ADP [cytosol] + H+ [cytosol] + Phosphate [cytosol] + 1,2-didodecanoyl-sn-glycerol 3-phosphate [periplasm]
   Genes: WP_010945439.1

60. Phosphatidate transport via ABC system (n-C14:0, periplasm)
   ATP [cytosol] + H2O [cytosol] + 1,2-ditetradecanoyl-sn-glycerol 3-phosphate [cytosol] -> ADP [cytosol] + H+ [cytosol] + Phosphate [cytosol] + 1,2-ditetradecanoyl-sn-glycerol 3-phosphate [periplasm]
   Genes: WP_010945439.1

61. Phosphatidate transport via ABC system (n-C14:1, periplasm)
   ATP [cytosol] + H2O [cytosol] + 1,2-ditetradec-7-enoyl-sn-glycerol 3-phosphate [cytosol] -> ADP [cytosol] + H+ [cytosol] + Phosphate [cytosol] + 1,2-ditetradec-7-enoyl-sn-glycerol 3-phosphate [periplasm]
   Genes: WP_010945439.1

62. Phosphatidate transport via ABC system (n-C16:0, periplasm)
   ATP [cytosol] + H2O [cytosol] + 1,2-dihexadecanoyl-sn-glycerol 3-phosphate [cytosol] -> ADP [cytosol] + H+ [cytosol] + Phosphate [cytosol] + 1,2-dihexadecanoyl-sn-glycerol 3-phosphate [periplasm]
   Genes: WP_010945439.1

63. Phosphatidate transport via ABC system (n-C16:1, periplasm)
   ATP [cytosol] + H2O [cytosol] + 1,2-dihexadec-9-enoyl-sn-glycerol 3-phosphate [cytosol] -> ADP [cytosol] + H+ [cytosol] + Phosphate [cytosol] + 1,2-dihexadec-9-enoyl-sn-glycerol 3-phosphate [periplasm]
   Genes: WP_010945439.1

64. Phosphatidate transport via ABC system (n-C18:0, periplasm)
   ATP [cytosol] + H2O [cytosol] + 1,2-dioctadecanoyl-sn-glycerol 3-phosphate [cytosol] -> ADP [cytosol] + H+ [cytosol] + Phosphate [cytosol] + 1,2-dioctadecanoyl-sn-glycerol 3-phosphate [periplasm]
   Genes: WP_010945439.1

65. Phosphatidate transport via ABC system (n-C18:1, periplasm)
   ATP [cytosol] + H2O [cytosol] + 1,2-dioctadec-11-enoyl-sn-glycerol 3-phosphate [cytosol] -> ADP [cytosol] + H+ [cytosol] + Phosphate [cytosol] + 1,2-dioctadec-11-enoyl-sn-glycerol 3-phosphate [periplasm]
   Genes: WP_010945439.1

66. Phosphatidylethanolamine transport via ABC system (n-C12:0, periplasm)
   ATP [cytosol] + H2O [cytosol] + Phosphatidylethanolamine (didodecanoyl, n-C12:0) [cytosol] -> ADP [cytosol] + H+ [cytosol] + Phosphate [cytosol] + Phosphatidylethanolamine (didodecanoyl, n-C12:0) [periplasm]
   Genes: WP_010945439.1

67. Phosphatidylethanolamine transport via ABC system (n-C14:0, periplasm)
   ATP [cytosol] + H2O [cytosol] + Phosphatidylethanolamine (ditetradecanoyl, n-C14:0) [cytosol] -> ADP [cytosol] + H+ [cytosol] + Phosphate [cytosol] + Phosphatidylethanolamine (ditetradecanoyl, n-C14:0) [periplasm]
   Genes: WP_010945439.1

68. Phosphatidylethanolamine transport via ABC system (n-C14:1, periplasm)
   ATP [cytosol] + H2O [cytosol] + Phosphatidylethanolamine (ditetradec-7-enoyl, n-C14:1) [cytosol] -> ADP [cytosol] + H+ [cytosol] + Phosphate [cytosol] + Phosphatidylethanolamine (ditetradec-7-enoyl, n-C14:1) [periplasm]
   Genes: WP_010945439.1

69. Phosphatidylethanolamine transport via ABC system (n-C16:0, periplasm)
   ATP [cytosol] + H2O [cytosol] + Phosphatidylethanolamine (dihexadecanoyl, n-C16:0) [cytosol] -> ADP [cytosol] + H+ [cytosol] + Phosphate [cytosol] + Phosphatidylethanolamine (dihexadecanoyl, n-C16:0) [periplasm]
   Genes: WP_010945439.1

70. Phosphatidylethanolamine transport via ABC system (n-C16:1, periplasm)
   ATP [cytosol] + H2O [cytosol] + Phosphatidylethanolamine (dihexadec-9enoyl, n-C16:1) [cytosol] -> ADP [cytosol] + H+ [cytosol] + Phosphate [cytosol] + Phosphatidylethanolamine (dihexadec-9enoyl, n-C16:1) [periplasm]
   Genes: WP_010945439.1

71. Phosphatidylethanolamine transport via ABC system (n-C18:0, periplasm)
   ATP [cytosol] + H2O [cytosol] + Phosphatidylethanolamine (dioctadecanoyl, n-C18:0) [cytosol] -> ADP [cytosol] + H+ [cytosol] + Phosphate [cytosol] + Phosphatidylethanolamine (dioctadecanoyl, n-C18:0) [periplasm]
   Genes: WP_010945439.1

72. Phosphatidylethanolamine transport via ABC system (n-C18:1, periplasm)
   ATP [cytosol] + H2O [cytosol] + Phosphatidylethanolamine (dioctadec-11-enoyl, n-C18:1) [cytosol] -> ADP [cytosol] + H+ [cytosol] + Phosphate [cytosol] + Phosphatidylethanolamine (dioctadec-11-enoyl, n-C18:1) [periplasm]
   Genes: WP_010945439.1

73. Phosphatidylglycerol transport via ABC system (n-C12:0, periplasm)
   ATP [cytosol] + H2O [cytosol] + Phosphatidylglycerol (didodecanoyl, n-C12:0) [cytosol] -> ADP [cytosol] + H+ [cytosol] + Phosphate [cytosol] + Phosphatidylglycerol (didodecanoyl, n-C12:0) [periplasm]
   Genes: WP_010945439.1

74. Phosphatidylglycerol transport via ABC system (n-C14:0, periplasm)
   ATP [cytosol] + H2O [cytosol] + Phosphatidylglycerol (ditetradecanoyl, n-C14:0) [cytosol] -> ADP [cytosol] + H+ [cytosol] + Phosphate [cytosol] + Phosphatidylglycerol (ditetradecanoyl, n-C14:0) [periplasm]
   Genes: WP_010945439.1

75. Phosphatidylglycerol transport via ABC system (n-C14:1, periplasm)
   ATP [cytosol] + H2O [cytosol] + Phosphatidylglycerol (ditetradec-7-enoyl, n-C14:1) [cytosol] -> ADP [cytosol] + H+ [cytosol] + Phosphate [cytosol] + Phosphatidylglycerol (ditetradec-7-enoyl, n-C14:1) [periplasm]
   Genes: WP_010945439.1

76. Phosphatidylglycerol transport via ABC system (n-C16:0, periplasm)
   ATP [cytosol] + H2O [cytosol] + Phosphatidylglycerol (dihexadecanoyl, n-C16:0) [cytosol] -> ADP [cytosol] + H+ [cytosol] + Phosphate [cytosol] + Phosphatidylglycerol (dihexadecanoyl, n-C16:0) [periplasm]
   Genes: WP_010945439.1

77. Phosphatidylglycerol transport via ABC system (n-C16:1, periplasm)
   ATP [cytosol] + H2O [cytosol] + Phosphatidylglycerol (dihexadec-9-enoyl, n-C16:1) [cytosol] -> ADP [cytosol] + H+ [cytosol] + Phosphate [cytosol] + Phosphatidylglycerol (dihexadec-9-enoyl, n-C16:1) [periplasm]
   Genes: WP_010945439.1

78. Phosphatidylglycerol transport via ABC system (n-C18:0, periplasm)
   ATP [cytosol] + H2O [cytosol] + Phosphatidylglycerol (dioctadecanoyl, n-C18:0) [cytosol] -> ADP [cytosol] + H+ [cytosol] + Phosphate [cytosol] + Phosphatidylglycerol (dioctadecanoyl, n-C18:0) [periplasm]
   Genes: WP_010945439.1

79. Phosphatidylglycerol transport via ABC system (n-C18:1, periplasm)
   ATP [cytosol] + H2O [cytosol] + Phosphatidylglycerol (dioctadec-11-enoyl, n-C18:1) [cytosol] -> ADP [cytosol] + H+ [cytosol] + Phosphate [cytosol] + Phosphatidylglycerol (dioctadec-11-enoyl, n-C18:1) [periplasm]
   Genes: WP_010945439.1

80. Phosphatidylglycerophosphate transport via ABC system (n-C12:0, periplasm)
   ATP [cytosol] + H2O [cytosol] + Phosphatidylglycerophosphate (didodecanoyl, n-C12:0) [cytosol] -> ADP [cytosol] + H+ [cytosol] + Phosphate [cytosol] + Phosphatidylglycerophosphate (didodecanoyl, n-C12:0) [periplasm]
   Genes: WP_010945439.1

81. Phosphatidylglycerophosphate transport via ABC system (n-C14:0, periplasm)
   ATP [cytosol] + H2O [cytosol] + Phosphatidylglycerophosphate (ditetradecanoyl, n-C14:0) [cytosol] -> ADP [cytosol] + H+ [cytosol] + Phosphate [cytosol] + Phosphatidylglycerophosphate (ditetradecanoyl, n-C14:0) [periplasm]
   Genes: WP_010945439.1

82. Phosphatidylglycerophosphate transport via ABC system (n-C14:1, periplasm)
   ATP [cytosol] + H2O [cytosol] + Phosphatidylglycerophosphate (ditetradec-7-enoyl, n-C14:1) [cytosol] -> ADP [cytosol] + H+ [cytosol] + Phosphate [cytosol] + Phosphatidylglycerophosphate (ditetradec-7-enoyl, n-C14:1) [periplasm]
   Genes: WP_010945439.1

83. Phosphatidylglycerophosphate transport via ABC system (n-C16:0, periplasm)
   ATP [cytosol] + H2O [cytosol] + Phosphatidylglycerophosphate (dihexadecanoyl, n-C16:0) [cytosol] -> ADP [cytosol] + H+ [cytosol] + Phosphate [cytosol] + Phosphatidylglycerophosphate (dihexadecanoyl, n-C16:0) [periplasm]
   Genes: WP_010945439.1

84. Phosphatidylglycerophosphate transport via ABC system (n-C16:1, periplasm)
   ATP [cytosol] + H2O [cytosol] + Phosphatidylglycerophosphate (dihexadec-9-enoyl, n-C16:1) [cytosol] -> ADP [cytosol] + H+ [cytosol] + Phosphate [cytosol] + Phosphatidylglycerophosphate (dihexadec-9-enoyl, n-C16:1) [periplasm]
   Genes: WP_010945439.1

85. Phosphatidylglycerophosphate transport via ABC system (n-C18:0, periplasm)
   ATP [cytosol] + H2O [cytosol] + Phosphatidylglycerophosphate (dioctadecanoyl, n-C18:0) [cytosol] -> ADP [cytosol] + H+ [cytosol] + Phosphate [cytosol] + Phosphatidylglycerophosphate (dioctadecanoyl, n-C18:0) [periplasm]
   Genes: WP_010945439.1

86. Phosphatidylglycerophosphate transport via ABC system (n-C18:1, periplasm)
   ATP [cytosol] + H2O [cytosol] + Phosphatidylglycerophosphate (dioctadec-11-enoyl, n-C18:1) [cytosol] -> ADP [cytosol] + H+ [cytosol] + Phosphate [cytosol] + Phosphatidylglycerophosphate (dioctadec-11-enoyl, n-C18:1) [periplasm]
   Genes: WP_010945439.1

87. Protoheme transport via ABC system (periplasm), EC 3.6.3.41
   ATP [cytosol] + H2O [cytosol] + Protoheme [cytosol] -> ADP [cytosol] + H+ [cytosol] + Phosphate [cytosol] + Protoheme [periplasm]
   Genes: (WP_010944739.1 and WP_010944740.1 and WP_010944741.1) or (WP_010945535.1 and WP_010945536.1 and WP_041603509.1)

88. Pantothenate sodium symporter (periplasm)
   Sodium [periplasm] + (R)-Pantothenate [periplasm] -> Sodium [cytosol] + (R)-Pantothenate [cytosol]
   Genes: WP_010944646.1

89. Propanal transport via channel (periplasm)
   Propanal [cytosol] <-> Propanal [periplasm]

90. Na+/Propionate symporter (periplasm)
   Sodium [periplasm] + Propionate (n-C3:0) [periplasm] -> Sodium [cytosol] + Propionate (n-C3:0) [cytosol]
   Genes: WP_010944928.1

91. 3-phenylpropionate transport via proton symport, reversible (periplasm)
   H+ [periplasm] + Phenylpropanoate [periplasm] <-> H+ [cytosol] + Phenylpropanoate [cytosol]
   Genes: WP_010944412.1

92. L-Prolinylglycine (Pro-Gly) transport via ABC system (periplasm)
   ATP [cytosol] + H2O [cytosol] + L-Prolinylglycine [periplasm] -> ADP [cytosol] + H+ [cytosol] + Phosphate [cytosol] + L-Prolinylglycine [cytosol]
   Genes: (WP_010944258.1 and WP_010944343.1 and WP_010944344.1 and WP_010944345.1 and WP_041603353.1) or (WP_010944258.1 and WP_010944344.1 and WP_010944345.1 and WP_010945118.1 and WP_041603353.1)

93. Na+/Proline-L symporter (periplasm)
   Sodium [periplasm] + L-Proline [periplasm] -> Sodium [cytosol] + L-Proline [cytosol]
   Genes: WP_010944928.1

94. Putrescine transport via ABC system (periplasm), EC 3.6.3.31
   ATP [cytosol] + H2O [cytosol] + Putrescine [periplasm] -> ADP [cytosol] + H+ [cytosol] + Phosphate [cytosol] + Putrescine [cytosol]
   Genes: WP_010944560.1 and WP_010944561.1 and WP_010944562.1 and WP_010944990.1

95. Pyridoxamine import
   Pyridoxamine [periplasm] -> Pyridoxamine [cytosol]

96. L-serine reversible transport via proton symport (periplasm)
   H+ [periplasm] + L-Serine [periplasm] <-> H+ [cytosol] + L-Serine [cytosol]
   Genes: WP_010945053.1

97. L-serine via sodium symport (periplasm)
   Sodium [periplasm] + L-Serine [periplasm] -> Sodium [cytosol] + L-Serine [cytosol]
   Genes: WP_010945136.1

98. D-tartrate transport via proton symport (3 H) (periplasm)
   3 H+ [periplasm] + D-tartrate [periplasm] -> 3 H+ [cytosol] + D-tartrate [cytosol]
   Genes: WP_010944097.1

99. Thiamine transport via ABC system (periplasm)
   ATP [cytosol] + H2O [cytosol] + Thiamin [periplasm] -> ADP [cytosol] + H+ [cytosol] + Phosphate [cytosol] + Thiamin [cytosol]
   Genes: WP_010944270.1 and WP_010944271.1 and WP_010944584.1

100. L-threonine  via sodium symport (periplasm)
   Sodium [periplasm] + L-Threonine [periplasm] -> Sodium [cytosol] + L-Threonine [cytosol]
   Genes: WP_010945136.1

101. L-tryptophan reversible transport via proton symport (periplasm)
   H+ [periplasm] + L-Tryptophan [periplasm] <-> H+ [cytosol] + L-Tryptophan [cytosol]
   Genes: WP_010944626.1

102. L-tyrosine reversible transport via proton symport (periplasm)
   H+ [periplasm] + L-Tyrosine [periplasm] <-> H+ [cytosol] + L-Tyrosine [cytosol]
   Genes: WP_010945339.1 or WP_041603572.1

103. Urea transport via facilitate diffusion (periplasm)
   Urea [periplasm] <-> Urea [cytosol]
   Genes: WP_010945056.1

104. Vanillateproton symport transport
   H+ [periplasm] + Vanillate [periplasm] <-> H+ [cytosol] + Vanillate [cytosol]
   Genes: WP_010944779.1

105. Vanillinproton symport transport
   H+ [periplasm] + Vanillin [periplasm] <-> H+ [cytosol] + Vanillin [cytosol]
   Genes: WP_010944779.1

106. D-arabinose transport via proton symport (periplasm)
   H+ [periplasm] + D Arabinose [periplasm] -> H+ [cytosol] + D Arabinose [cytosol]
   Genes: WP_041603400.1

107. D-arabinose transport via proton antiport (periplasm)
   H+ [periplasm] + D Arabinose [cytosol] -> H+ [cytosol] + D Arabinose [periplasm]
   Genes: WP_010945447.1

108. Formate transport via proton symport (uptake only, periplasm)
   Formate [periplasm] + H+ [periplasm] -> Formate [cytosol] + H+ [cytosol]
   Genes: WP_010944920.1

109. Formate transport via diffusion (cytoplasm to periplasm)
   Formate [cytosol] -> Formate [periplasm]
   Genes: WP_010944920.1

110. Indole transport via proton symport, irreversible (periplasm)
   H+ [cytosol] + Indole [cytosol] -> H+ [periplasm] + Indole [periplasm]
   Genes: WP_010944946.1 or (WP_010944946.1 and WP_010945348.1) or (WP_010945348.1 and WP_041603529.1)

111. Indole transport via proton symport, reversible (periplasm)
   H+ [periplasm] + Indole [periplasm] <-> H+ [cytosol] + Indole [cytosol]
   Genes: WP_010944626.1

112. Spermidine transport via ABC system (periplasm), EC 3.6.3.31
   ATP [cytosol] + H2O [cytosol] + Spermidine [periplasm] -> ADP [cytosol] + H+ [cytosol] + Phosphate [cytosol] + Spermidine [cytosol]
   Genes: WP_010944560.1 and WP_010944561.1 and WP_010944562.1 and WP_010944990.1

113. Spermidine transport out via proton antiport (periplasm)
   Spermidine [cytosol] + H+ [periplasm] -> H+ [cytosol] + Spermidine [periplasm]

Genes: WP_010945056.1, WP_010944269.1, WP_010944723.1, WP_010944724.1, WP_041603422.1, WP_010944268.1, WP_010945540.1, WP_010944258.1, WP_010944343.1, WP_010944344.1, WP_010944345.1, WP_041603353.1, WP_010945118.1, WP_010945429.1, WP_010944760.1, WP_010944761.1, WP_010944762.1, WP_010944763.1, WP_010944556.1, WP_010944097.1, WP_010945457.1, WP_010945458.1, WP_041603400.1, WP_010945447.1, WP_010944924.1, WP_010944920.1, WP_010944267.1, WP_010945496.1, WP_010945058.1, WP_010944946.1, WP_010945348.1, WP_041603529.1, WP_010944626.1, WP_010945439.1, WP_010945013.1, WP_010945014.1, WP_010945015.1, WP_010944967.1, WP_010944739.1, WP_010944740.1, WP_010944741.1, WP_010945535.1, WP_010945536.1, WP_041603509.1, WP_010944646.1, WP_010944928.1, WP_010944412.1, WP_010944560.1, WP_010944561.1, WP_010944562.1, WP_010944990.1, WP_010945053.1, WP_010945136.1, WP_010944270.1, WP_010944271.1, WP_010944584.1, WP_010945339.1, WP_041603572.1, WP_010944779.1

Subsystem: Transport, Inner Membrane